Type IVB secretion/DNA transfer system in Entomomonas asaccharolytica F2A

Genome GCF_016653615.1 (Gammaproteobacteria); 1 of 7 orthologous groups present.

- DotG, Type IVB secretion/DNA transfer system protein DotG/IcmE, contains pentapeptide repeats (COG1357): JHT90_RS03745 (WP_201094294.1, 179 aa), JHT90_RS06605 (WP_201095400.1, 199 aa)
Not found in this genome: DotC (COG6034), DotD (COG6035), DotE (COG6036), DotF (COG6037), DotH (COG6038), DotN (COG6039)
